Polyprenyl Metabolism in Piscicoccus intestinalis NBRC 104926
Subsystem of EMBL GEMs Piscicoccus intestinalis NBRC 104926, a genome-scale metabolic model of Piscicoccus intestinalis NBRC 104926. It holds 5 reactions and 2 genes.
The model file names no subsystems; reactions are grouped by the subsystem or pathway that their identifiers have in BiGG, VMH, KEGG or MetaCyc, so a group may be only a fragment of its pathway.

- Farnesyl diphosphate + 7 Isopentenyl diphosphate → 7 Diphosphate + (E,E,E,E,E,E,E,Z,Z) Decaprenyl diphosphate in the cytosol. DCPDPS, no gene assigned.
- Isopentenyl diphosphate + (E,E,E,E,E,E,E,Z,Z) Decaprenyl diphosphate → Diphosphate + Undecaprenyl diphosphate in the cytosol. UDPDPS2, encoded by WP_068432361.1.
- Farnesyl diphosphate + 7 Isopentenyl diphosphate → 7 Diphosphate + All trans Decaprenyl diphosphate in the cytosol. Decaprenyl synthase (EC 2.5.1.91), no gene assigned.
- Isopentenyl diphosphate + All trans Decaprenyl diphosphate → Diphosphate + Undecaprenyl diphosphate in the cytosol. Undecaprenyl-diphosphate synthase, encoded by WP_068432361.1.
- 2-C-methyl-D-erythritol 2,4-cyclodiphosphate + H+ → 1-hydroxy-2-methyl-2-(E)-butenyl 4-diphosphate + H2O in the cytosol. 2C-methyl-D-erythritol 2,4 cyclodiphosphate dehydratase, encoded by WP_068427383.1.

Genes: WP_068427383.1, WP_068432361.1